Pathway: RNA polymerase - Tinamus guttatus (white-throated tinamou)
KEGG pathway tgt03020
Organism: Tinamus guttatus (white-throated tinamou) (Eukaryotes > Animals > Birds > Palaeognathae)
Projected from a reference pathway through KEGG orthologs, so not all of it need apply to this organism.
Only part of this genome's gene assignments is listed here.
Class: Genetic Information Processing > Transcription

[Genes]
POLR1A (104566070): LOW QUALITY PROTEIN: DNA-directed RNA polymerase I subunit RPA1 [K02999; EC 2.7.7.6]
POLR1B (104570049): DNA-directed RNA polymerase I subunit RPA2 [K03002; EC 2.7.7.6]
POLR1F (104571876): DNA-directed RNA polymerase I subunit RPA43 [K03004]
POLR1E (104573463): DNA-directed RNA polymerase I subunit RPA49 [K03005]
POLR2K (104566987): DNA-directed RNA polymerases I, II, and III subunit RPABC4 [K03009]
POLR2B (104580660): LOW QUALITY PROTEIN: DNA-directed RNA polymerase II subunit RPB2 [K03010; EC 2.7.7.6]
POLR2C (104573787): DNA-directed RNA polymerase II subunit RPB3 [K03011]
POLR2D (104571557): DNA-directed RNA polymerase II subunit RPB4 [K03012]
POLR2E (104577741): DNA-directed RNA polymerases I, II, and III subunit RPABC1 [K03013]
POLR2F (104576766): DNA-directed RNA polymerases I, II, and III subunit RPABC2 [K03014]
POLR2G (104570485): DNA-directed RNA polymerase II subunit RPB7 [K03015]
POLR2H (104578036): DNA-directed RNA polymerases I, II, and III subunit RPABC3 [K03016]
POLR2I (104580747): LOW QUALITY PROTEIN: DNA-directed RNA polymerase II subunit RPB9 [K03017]
POLR3A (104566714): DNA-directed RNA polymerase III subunit RPC1 [K03018; EC 2.7.7.6]
104574260: DNA-directed RNA polymerases I and III subunit RPAC2-like [K03020]
POLR3B (104564515): DNA-directed RNA polymerase III subunit RPC2 [K03021; EC 2.7.7.6]
POLR3H (104577052): DNA-directed RNA polymerase III subunit RPC8 [K03022]
POLR3C (104573387): DNA-directed RNA polymerase III subunit RPC3 [K03023]
POLR3G (104577846): DNA-directed RNA polymerase III subunit RPC7 isoform X1 [K03024]
POLR3F (104579981): DNA-directed RNA polymerase III subunit RPC6 [K03025]
POLR1C (104576215): DNA-directed RNA polymerases I and III subunit RPAC1 [K03027]
POLR3E (104572892): DNA-directed RNA polymerase III subunit RPC5 [K14721]
POLR2M (104567503): protein GRINL1A [K21987]
CRCP (104577420): DNA-directed RNA polymerase III subunit RPC9 isoform X1 [K25304]
